# Yoonia phaeophyticola BS5-3

Carbohydrate-active enzymes of this genome, by CAZy family (locus or protein name [GenBank protein]).
Taxonomy ID: 3137369
Lineage: cellular organisms; Bacteria; Pseudomonadati; Pseudomonadota; Alphaproteobacteria; Rhodobacterales; Paracoccaceae; Yoonia
Glycoside Hydrolases (GH) in 23 proteins; GlycosylTransferases (GT) in 44 proteins; Polysaccharide Lyases (PL) in 3 proteins; Carbohydrate Esterases (CE) in 3 proteins; Carbohydrate-Binding Modules (CBM) in 7 proteins

GH1 (1): AABB29_11660 [XFO62980.1]
GH3 (1): AABB29_15055 [WZC48176.1]
GH5 (1): AABB29_00085 [WZC49097.1]
GH13 (1): AABB29_04960 [WZC50000.1]
GH23 (6): AABB29_10120 [WZC47302.1]; AABB29_20350 [WZC51045.1]; AABB29_05075 [WZC50021.1]; AABB29_19340 [WZC48959.1]; AABB29_20330 [WZC51092.1]; AABB29_11800 [WZC47601.1]
GH36 (1): AABB29_16860 [WZC48504.1]
GH42 (1): AABB29_16885 [WZC48508.1]
GH63 (1): AABB29_19745 [WZC49033.1]
GH102 (1): AABB29_03065 [WZC49648.1]
GH103 (2): AABB29_07390 [WZC50443.1]; AABB29_06870 [WZC50915.2]
GH108 (1): AABB29_12515 [WZC47730.1]
GH186 (2): AABB29_04110 [WZC49841.1]; AABB29_07245 [WZC50418.1]
GH188 (1): AABB29_11310 [WZC47513.1]
GHnc (3): AABB29_07985 [WZC50547.1]; AABB29_07145 [WZC50400.1]; AABB29_15300 [WZC48221.1]
GT2 (12): AABB29_18095 [WZC48725.1]; AABB29_07935 [WZC50539.1]; AABB29_02320 [WZC49509.1]; AABB29_12835 [WZC47785.1]; AABB29_03470 [WZC49724.1]; AABB29_04105 (MdoH) [WZC49840.1]; AABB29_12840 (fragment) [WZC47786.1]; AABB29_14550 [WZC48087.1]; AABB29_07895 [WZC50531.1]; AABB29_18090 [WZC48724.1]; AABB29_07250 (MdoH) [WZC50419.1]; AABB29_15760 [WZC48306.1]
GT4 (7): AABB29_11680 (fragment) [WZC50960.1]; AABB29_00975 (fragment) [WZC49267.2]; AABB29_12845 [WZC47787.1]; AABB29_00990 [WZC49270.1]; AABB29_18105 [WZC48727.1]; AABB29_04080 [WZC49835.1]; AABB29_20800 (fragment) [XFO62979.1]
GT8 (1): AABB29_12740 (fragment) [WZC47766.1]
GT14 (2): AABB29_18325 [WZC48769.1]; AABB29_02685 [WZC49578.1]
GT19 (1): AABB29_11900 (LpxB) [WZC47619.1]
GT25 (1): AABB29_08280 [WZC50600.1]
GT26 (1): AABB29_12805 (fragment) [WZC47779.2]
GT28 (1): AABB29_10940 [WZC47446.1]
GT30 (3): AABB29_01210 [WZC49312.1]; AABB29_19165 [WZC48928.1]; AABB29_19170 [WZC48929.1]
GT32 (2): AABB29_12765 [WZC47771.1]; AABB29_20675 (fragment) [XFO62903.1]
GT51 (3): AABB29_04695 (MtgA) [WZC49952.1]; AABB29_04465 [WZC49909.1]; AABB29_12260 [WZC47682.1]
GT62 (1): AABB29_18300 (fragment) [WZC48764.1]
GT73 (1): AABB29_11665 (fragment) [WZC47579.1]
GT107+GT107 (2): AABB29_16445 [WZC48431.1]; AABB29_19140 [WZC48923.2]
GT119 (2): AABB29_00345 (RodA) [WZC49145.1]; AABB29_10935 (FtsW) [WZC47445.1]
GTnc (4): AABB29_12760 [WZC47770.1]; AABB29_12755 [WZC47769.1]; AABB29_00970 [WZC49266.1]; AABB29_02825 [WZC49603.1]
PL5 (1): AABB29_07835 [WZC50519.1]
PL15 (1): AABB29_00270 [WZC49131.1]
CE4 (1): AABB29_07660 (PuuE) [WZC50489.1]
CE9 (1): AABB29_18200 [WZC48745.1]
CE11 (1): AABB29_11000 (LpxC) [WZC47456.1]
CBM16+CBM32+PL7 (1): AABB29_01935 [WZC49444.1]
CBM50 (5): AABB29_15645 [WZC48285.1]; AABB29_01660 [WZC49391.2]; AABB29_12330 [WZC47694.1]; AABB29_14365 [WZC50982.1]; AABB29_20720 [XFO62935.1]